Organism: Physcomitrium patens
Source: MapMan bin assignment (MapMan store resource 542)

Genes assigned to this bin (2):
- pp3c10_19260v3.1
- pp3c3_31720v3.1

MapMan bin: Lipid metabolism > fatty acid metabolism > fatty acid degradation > core beta-oxidation > 3-ketoacyl-CoA thiolase (KAT)
Identifier: 5.1.9.2.3
Parent bin: Lipid metabolism > fatty acid metabolism > fatty acid degradation > core beta-oxidation
